CDP-diacylglycerol biosynthesis in Agrobacterium oryzihabitans

Class: Phospholipid metabolism. Proteins placed by automatic annotation (unreviewed entries).

Sub-pathway: CDP-diacylglycerol from sn-glycerol 3-phosphate
Step 3 of 3: phosphatidate cytidylyltransferase (EC 2.7.7.41). Genes: G3A56_04020 (A0A7L5BEI8)
  a 1,2-diacyl-sn-glycero-3-phosphate + CTP + H(+) = a CDP-1,2-diacyl-sn-glycerol + diphosphate [RHEA:16229]
